Pathway: Glycerolipid metabolism - Pseudactinotalea sp. HY158
KEGG pathway psei00561
Organism: Pseudactinotalea sp. HY158 (Prokaryotes > Bacteria > Actinomycetota > Pseudactinotalea)
The steps and any description are KEGG's general ones. This genome's genes are matched to them by orthology.
Class: Metabolism > Lipid metabolism

## Reactions
* 1-Acyl-sn-glycerol 3-phosphate => Phosphatidate. Phosphatidate + CoA <=> 1-Acyl-sn-glycerol 3-phosphate + Acyl-CoA (R02241, EC 2.3.1.51). Catalysed by 1-acyl-sn-glycerol-3-phosphate acyltransferase: GCE65_00500, GCE65_06770.
* sn-Glycerol 3-phosphate => Glycerol. sn-Glycerol 3-phosphate + H2O <=> Glycerol + Orthophosphate (R00841, EC 3.1.3.21). Catalysed by glycerol-1-phosphatase: GCE65_05850.
* Glycerol => sn-Glycerol 3-phosphate. ATP + Glycerol <=> ADP + sn-Glycerol 3-phosphate (R00847, EC 2.7.1.30). Catalysed by glycerol kinase: GCE65_09430, glpK (GCE65_14300).
* 1,2-Diacyl-sn-glycerol => Phosphatidate. ATP + 1,2-Diacyl-sn-glycerol <=> ADP + Phosphatidate (R02240, EC 2.7.1.107). Catalysed by diacylglycerol kinase (ATP): GCE65_07615, GCE65_07995.
* Glycerone => Glycerone phosphate. Phosphoenolpyruvate + Glycerone <=> Pyruvate + Glycerone phosphate (R01012, EC 2.7.1.121). Catalysed by phosphoenolpyruvate---glycerone phosphotransferase subunit DhaK: dhaK (GCE65_07965), dhaK (GCE65_10705); phosphoenolpyruvate---glycerone phosphotransferase subunit DhaL: dhaL (GCE65_07960), dhaL (GCE65_10700); phosphoenolpyruvate---glycerone phosphotransferase subunit DhaM: GCE65_10695.
* D-Glyceraldehyde <=> D-Glycerate. D-Glyceraldehyde + NAD+ + H2O <=> D-Glycerate + NADH + H+ (R01752, EC 1.2.1.3). Catalysed by aldehyde dehydrogenase (NAD+): GCE65_12965, GCE65_15285.
* D-Glycerate => 2-Phospho-D-glycerate. D-Glycerate + ATP <=> 2-Phospho-D-glycerate + ADP (R08572, EC 2.7.1.165). Catalysed by glycerate 2-kinase: GCE65_05080, GCE65_06795.
